[NiFe] hydrogenase maturation in Streptomyces luteoverticillatus

Class: Protein modification. Proteins placed by automatic annotation (unreviewed entries).

Member. Genes: hypF (EKH77_29680, A0A3S9PRC4)
  C-terminal L-cysteinyl-[HypE protein] + carbamoyl phosphate + ATP + H2O = C-terminal S-carboxamide-L-cysteinyl-[HypE protein] + AMP + phosphate + diphosphate + H(+) [RHEA:55636]
